Organism: Lactuca sativa
Source: MapMan bin assignment (PLAZA 5.0)

MSH2-x heterodimer components (4):
Lsat_1_v5_gn_5_25080 Lsat_1_v5_gn_7_42200 Lsat_1_v5_gn_8_165800 Lsat_1_v5_gn_8_8260

MLH1-PMS1 heterodimer (2):
Lsat_1_v5_gn_1_31200, Lsat_1_v5_gn_5_190601

MapMan bin: DNA damage response > mismatch repair (MMR)
Identifier: 14.7
Parent bin: DNA damage response
Child terms with annotated genes: DNA damage response > mismatch repair (MMR) > MSH2-x mismatch repair heterodimer components (4); DNA damage response > mismatch repair (MMR) > MLH1-PMS1 heterodimer (2)
